MapMan bin: Chromatin organisation > histone chaperone activities > histone chaperone (NASP)
Species: Quercus lobata
Database: MapMan bin assignment (PLAZA 5.0)
Identifier: 12.2.5
Parent bin: Chromatin organisation > histone chaperone activities

Genes assigned to this bin (1):
- LOC115994552 (Tetratricopeptide repeat (TPR)-like superfamily protein)
